# Nucleotide metabolism > pyrimidines > catabolism

Organism: Cenchrus purpureus
Source: MapMan bin assignment (PLAZA 5.0)

Nucleotide metabolism > pyrimidines > catabolism > 5'-nucleotidase (3):
GWHGAORA051608, GWHGAORA046988, GWHGAORA019009

Nucleotide metabolism > pyrimidines > catabolism > cytidine deaminase (3):
- GWHGAORA031881
- GWHGAORA044591
- GWHGAORA044597

Nucleotide metabolism > pyrimidines > catabolism > dihydropyrimidine dehydrogenase (PYD1) (3):
GWHGAORA050024, GWHGAORA060656, GWHGAORA025201

Nucleotide metabolism > pyrimidines > catabolism > dihydopyrimidine aminohydrolase (PYD2) (2):
- GWHGAORA031231
- GWHGAORA045204

Nucleotide metabolism > pyrimidines > catabolism > beta-ureidopropionase (PYD3) (3):
GWHGAORA007113, GWHGAORA048748, GWHGAORA048674

Nucleotide metabolism > pyrimidines > catabolism > alanine aminotransferase (PYD4) (7):
GWHGAORA003309, GWHGAORA026386, GWHGAORA026398, GWHGAORA027449, GWHGAORA038273, GWHGAORA054687, GWHGAORA055893

Nucleotide metabolism > pyrimidines > catabolism > pseudouridine catabolic pathway (5):
GWHGAORA002699, GWHGAORA050182, GWHGAORA037667, GWHGAORA020635, GWHGAORA050154

Identifier: 6.2.4
Parent bin: Nucleotide metabolism > pyrimidines
Child terms with annotated genes: Nucleotide metabolism > pyrimidines > catabolism > 5'-nucleotidase (3); Nucleotide metabolism > pyrimidines > catabolism > cytidine deaminase (3); Nucleotide metabolism > pyrimidines > catabolism > dihydropyrimidine dehydrogenase (PYD1) (3); Nucleotide metabolism > pyrimidines > catabolism > dihydopyrimidine aminohydrolase (PYD2) (2); Nucleotide metabolism > pyrimidines > catabolism > beta-ureidopropionase (PYD3) (3); Nucleotide metabolism > pyrimidines > catabolism > alanine aminotransferase (PYD4) (7); Nucleotide metabolism > pyrimidines > catabolism > pseudouridine catabolic pathway (5)
